# Circadian rhythm - plant - Micromonas commoda
KEGG pathway mis04712
Organism: Micromonas commoda (Eukaryotes > Plants > Green algae > Mamiellophyceae)
Derived from the reference map by orthology, which does not show that the pathway is active here.
Class: Organismal Systems > Environmental adaptation

Interactions and regulation (reference wiring, genes placed by orthology)
* Key: -> activation, -| inhibition, => induced expression, =| repressed expression, --- binding, -+- dissociation, ..> indirect effect, -/- lost interaction, ... state change.
* COP1 -| MICPUN_56115 [HY5] (ubiquitination)

Genes
* MICPUN_51087: predicted protein [K03097; EC 2.7.11.1]
* CK2B (MICPUN_107344): predicted protein [K03115]
* COP1 (MICPUN_55511): E3 ubiquitin-protein ligase COP1 [K10143; EC 2.3.2.27]
* MICPUN_56115: bZIP transcription factor [K16241]
